Pathway: Ether lipid metabolism - Rhizophagus irregularis
KEGG pathway rie00565
Organism: Rhizophagus irregularis (Eukaryotes > Fungi > Fungi incertae sedis > Mucoromycota)
Derived from the reference map by orthology, which does not show that the pathway is active here.
Class: Metabolism > Lipid metabolism

[Reactions]
  O-1-Alk-1-enyl-2-acyl-sn-glycero-3-phosphoethanolamine => 2-Acyl-1-(1-alkenyl)-sn-glycero-3-phosphate. O-1-Alk-1-enyl-2-acyl-sn-glycero-3-phosphoethanolamine + H2O <=> 2-Acyl-1-(1-alkenyl)-sn-glycero-3-phosphate + Ethanolamine (R07385, EC 3.1.4.4). Catalysed by phospholipase D1/2: OCT59_019482, OCT59_025822.
  2-Acetyl-1-alkyl-sn-glycero-3-phosphocholine => 1-Organyl-2-lyso-sn-glycero-3-phosphocholine. 2-Acetyl-1-alkyl-sn-glycero-3-phosphocholine + H2O <=> 1-Organyl-2-lyso-sn-glycero-3-phosphocholine + Acetate (R04452, EC 3.1.1.47). Catalysed by platelet-activating factor acetylhydrolase IB subunit alpha: OCT59_009564.
  Acylglycerone phosphate => O-Alkylglycerone phosphate. Acylglycerone phosphate + Long-chain alcohol <=> O-Alkylglycerone phosphate + Long-chain acid anion (R04311, EC 2.5.1.26). Catalysed by alkyldihydroxyacetonephosphate synthase: OCT59_017506.
